Aminoacyl-tRNA synthetases in Kaustia mangrovi R1DC25

Genome GCF_015482775.1 (Alphaproteobacteria); 20 of 26 orthologous groups present.

- ArgS, Arginyl-tRNA synthetase (COG0018; EC 6.1.1.19): HW532_RS02480 (WP_213162909.1, 586 aa)
  tRNA(Arg) + L-arginine + ATP = L-arginyl-tRNA(Arg) + AMP + diphosphate
- AspS, Aspartyl-tRNA synthetase (COG0173; EC 6.1.1.12): HW532_RS19740 (WP_213164665.1, 590 aa)
  tRNA(Asp) + L-aspartate + ATP = L-aspartyl-tRNA(Asp) + AMP + diphosphate
- CysS, Cysteinyl-tRNA synthetase (COG0215; EC 6.1.1.16): HW532_RS17905 (WP_213161771.1, 443 aa)
  tRNA(Cys) + L-cysteine + ATP = L-cysteinyl-tRNA(Cys) + AMP + diphosphate
- GatA, Asp-tRNAAsn/Glu-tRNAGln amidotransferase A subunit or related amidase (COG0154; EC 6.3.5.7): HW532_RS01980 (WP_213162819.1, 492 aa), HW532_RS03810 (WP_213163143.1, 454 aa), HW532_RS08900 (WP_213164032.1, 494 aa), HW532_RS09605 (WP_213164158.1, 473 aa), HW532_RS09775 (WP_213164187.1, 444 aa), HW532_RS18685 (WP_213161910.1, 464 aa), HW532_RS21835 (WP_213162468.1, 450 aa)
  L-glutamyl-tRNA(Gln) + L-glutamine + ATP + H2O = L-glutaminyl-tRNA(Gln) + L-glutamate + ADP + phosphate + H(+)
- GatB, Asp-tRNAAsn/Glu-tRNAGln amidotransferase B subunit (COG0064): HW532_RS01970 (WP_213162817.1, 493 aa)
- GatC, Asp-tRNAAsn/Glu-tRNAGln amidotransferase C subunit (COG0721): HW532_RS01985 (WP_213162820.1, 95 aa)
- GlyS, Glycyl-tRNA synthetase beta subunit (COG0751; EC 6.1.1.14): HW532_RS04875 (WP_213163325.1, 694 aa)
  tRNA(Gly) + glycine + ATP = glycyl-tRNA(Gly) + AMP + diphosphate
- GlyQ, Glycyl-tRNA synthetase alpha subunit (COG0752; EC 6.1.1.14): HW532_RS04880 (WP_213163326.1, 316 aa)
  tRNA(Gly) + glycine + ATP = glycyl-tRNA(Gly) + AMP + diphosphate
- HisS, Histidyl-tRNA synthetase (COG0124; EC 6.1.1.21): HW532_RS00645 (WP_213162596.1, 499 aa)
  tRNA(His) + L-histidine + ATP = L-histidyl-tRNA(His) + AMP + diphosphate + H(+)
- IleS, Isoleucyl-tRNA synthetase (COG0060; EC 6.1.1.5): HW532_RS20430 (WP_213162219.1, 975 aa)
  tRNA(Ile) + L-isoleucine + ATP = L-isoleucyl-tRNA(Ile) + AMP + diphosphate
- LeuS, Leucyl-tRNA synthetase (COG0495; EC 6.1.1.4): HW532_RS11975 (WP_213160706.1, 874 aa)
  tRNA(Leu) + L-leucine + ATP = L-leucyl-tRNA(Leu) + AMP + diphosphate
- LysS, Lysyl-tRNA synthetase (class I) (COG1384; EC 6.1.1.6): HW532_RS13010 (WP_213160892.1, 531 aa)
  tRNA(Lys) + L-lysine + ATP = L-lysyl-tRNA(Lys) + AMP + diphosphate
- MetG, Methionyl-tRNA synthetase (COG0143; EC 6.1.1.10): HW532_RS01800 (WP_213162786.1, 520 aa)
  tRNA(Met) + L-methionine + ATP = L-methionyl-tRNA(Met) + AMP + diphosphate
- PheS, Phenylalanyl-tRNA synthetase alpha subunit (COG0016; EC 6.1.1.20): HW532_RS07695 (WP_246479677.1, 361 aa)
  tRNA(Phe) + L-phenylalanine + ATP = L-phenylalanyl-tRNA(Phe) + AMP + diphosphate + H(+)
- PheT, Phenylalanyl-tRNA synthetase beta subunit (COG0072; EC 6.1.1.20): HW532_RS07700 (WP_213163825.1, 800 aa)
  tRNA(Phe) + L-phenylalanine + ATP = L-phenylalanyl-tRNA(Phe) + AMP + diphosphate + H(+)
- ProS, Prolyl-tRNA synthetase (COG0442; EC 6.1.1.15): HW532_RS01170 (WP_213162683.1, 443 aa)
  tRNA(Pro) + L-proline + ATP = L-prolyl-tRNA(Pro) + AMP + diphosphate
- SerS, Seryl-tRNA synthetase (COG0172; EC 6.1.1.11): HW532_RS02435 (WP_213162901.1, 513 aa)
  (1) tRNA(Ser) + L-serine + ATP = L-seryl-tRNA(Ser) + AMP + diphosphate + H(+). (2) tRNA(Sec) + L-serine + ATP = L-seryl-tRNA(Sec) + AMP + diphosphate + H(+)
- TrpS, Tryptophanyl-tRNA synthetase (COG0180; EC 6.1.1.2): HW532_RS12410 (WP_213160785.1, 345 aa)
  tRNA(Trp) + L-tryptophan + ATP = L-tryptophyl-tRNA(Trp) + AMP + diphosphate + H(+)
- TyrS, Tyrosyl-tRNA synthetase (COG0162; EC 6.1.1.1): HW532_RS19895 (WP_213164667.1, 417 aa)
  tRNA(Tyr) + L-tyrosine + ATP = L-tyrosyl-tRNA(Tyr) + AMP + diphosphate + H(+)
- ThrS, Threonyl-tRNA synthetase (COG0441; EC 6.1.1.3): HW532_RS00135 (WP_213162504.1, 649 aa)
  tRNA(Thr) + L-threonine + ATP = L-threonyl-tRNA(Thr) + AMP + diphosphate + H(+)
Not found in this genome: AlaS (COG0013), AsnS (COG0017), GRS1 (COG0423), LysU (COG1190), SepRS (COG2024), ValS (COG0525)
